A KEGG organism pathway
Organism: Penicillium oxalicum (Eukaryotes > Fungi > Ascomycetes > Eurotiomycetes)
Derived from the reference map by orthology, which does not show that the pathway is active here.
Only part of this genome's gene assignments is listed here.

Genes
  POX_d06052: RuvB-like helicase 1 [K04499; EC 5.6.2.4]
  POX_c03949: Ubiquitin carboxyl-terminal hydrolase 2 [K05610; EC 3.4.19.12]
  POX_g09134: hypothetical protein [K05610; EC 3.4.19.12]
  POX_b02648: Histone deacetylase RPD3 [K06067; EC 3.5.1.98]
  POX_d05852: Histone acetyltransferase ESA1 [K11304; EC 2.3.1.48]
  POX_b03356: RuvB-like helicase 2 [K11338; EC 5.6.2.3]
  POX_d06046: Chromatin modification-related protein eaf3 [K11339]
  POX_g08682: hypothetical protein [K11344]
  POX_e06644: hypothetical protein [K11650]
  POX_b02182: Actin-like protein arp6 [K11662]
  POX_a01126: hypothetical protein [K11663]
  POX_g09328: Actin-like protein arp5 [K11672]
  POX_a01249: hypothetical protein [K11676]

This pathway is ATP-dependent chromatin remodeling - Penicillium oxalicum.
KEGG pathway pou03082
Class: Genetic Information Processing > Chromosome
